# Protein translocation > nucleus > nucleocytoplasmic transport > cargo receptor activities > import karyopherin (IMB2)

Organism: Carpinus fangiana
Source: MapMan bin assignment (PLAZA 5.0)

Genes assigned to this bin (1):
- Cfa005285

Identifier: 23.5.1.2.3
Parent bin: Protein translocation > nucleus > nucleocytoplasmic transport > cargo receptor activities
